O-Antigen Building Blocks Biosynthesis (SMP0488620)

Organism: Helicobacter canadensis MIT 98-5491
Category: Metabolite Pathway / Metabolic
Propagated by homology from SMP0002101

Description:
Lipopolysaccharide (LPS) is a major component of outer membrane which is consisted of lipid A-core (oligosaccharide) on both inner and outer region and O-antigen (known as distal repeating unit with four sugars: N-acetylglucosamine, glucose, rhamnose and galactose). O-antigen is part of three domains of LPS, which is attached to lipid A-core; however, O-antigen and lipid A-core are synthesized separately. In this pathway, synthesis of three of O-antigen sugars is demonstrated. UDP-α-D-galactose is converted to UDP-D-Galacto-1,4-furanose by facilitation of UDP-galactopyranose mutase. dTTP glucose-1-phosphate is derivatized to dTDP-rhamnose. Fructose-6-phosphate gains an amino group, incorporates an acetate moiety and then acquires a nucleoside diphosphate resulting in UDP-N-acetyl-D-glucosamine.

Reactions among these elements:
1. D-glucosamine 6-phosphate <=> Glucosamine-1P; catalysed by phosphoglucosamine mutase
2. dTDP-D-glucose => dTDP-4-dehydro-6-deoxy-D-glucose + Water; catalysed by dTDP-glucose 4,6-dehydratase
3. dTDP-4-dehydro-6-deoxy-D-glucose <=> dTDP-4-dehydro-β-L-rhamnose; catalysed by dTDP-4-dehydrorhamnose 3,5-epimerase

Proteins:
Protoporphyrinogen oxidase; Glucose-1-phosphate thymidylyltransferase; dTDP-glucose 4,6-dehydratase; dTDP-4-dehydrorhamnose 3,5-epimerase; UDP-glucose 4-epimerase; Glutamine--fructose-6-phosphate aminotransferase [isomerizing]; Phosphoglucosamine mutase; Bifunctional protein glmU; Glucose-6-phosphate isomerase; Pgi

Genes in the diagram:
hemY, HCAN_0196, rfbB, rfbC, galE, glmS, glmM, glmU, pgi

Compounds and other labels in the diagram:
Acetyl-CoA; Coenzyme A; D-glucosamine 6-phosphate; diphosphate; dTDP-4-dehydro-6-deoxy-D-glucose; dTDP-4-dehydro-β-L-rhamnose; dTDP-6-deoxy-L-mannose; dTDP-D-glucose; Glucosamine-1P; Hydrogen Ion; L-Glutamic acid; L-Glutamine; Lipopolysaccharide; N-Acetyl-glucosamine 1-phosphate; NAD; NADH; NADP; NADPH; TDP-Rhamnose; Thymidine 5'-triphosphate; UDP-D-Galacto-1,4-furanose; UDP-α-D-galactose; Uridine diphosphate-N-acetylglucosamine; Uridine triphosphate; Water; α-D-Glucose 1-phosphate; β-D-fructofuranose 6-phosphate; β-D-Glucose 6-phosphate